# RNA processing > organelle machinery > post-transcriptional gene expression regulation > plastidial mRNA processing factor (DG1)

Organism: Durio zibethinus
Source: MapMan bin assignment (PLAZA 5.0)

Genes assigned to this bin (1):
- Duzib147G0765

Identifier: 16.11.5.11
Parent bin: RNA processing > organelle machinery > post-transcriptional gene expression regulation
